Myo-inositol degradation into acetyl-CoA in Paenibacillus riograndensis

Class: Polyol metabolism. Proteins placed by automatic annotation (unreviewed entries).

Sub-pathway: acetyl-CoA from myo-inositol
Step 7 of 7: methylmalonate-semialdehyde dehydrogenase (CoA acylating) (EC 1.2.1.27). Genes: iolA (AMQ84_21590, A0A132TQP9)
  2-methyl-3-oxopropanoate + NAD(+) + CoA + H2O = propanoyl-CoA + hydrogencarbonate + NADH + H(+) [RHEA:20804]
  3-oxopropanoate + NAD(+) + CoA + H2O = hydrogencarbonate + acetyl-CoA + NADH + H(+) [RHEA:76615]
